Fatty acid beta-oxidation in Cryptococcus wingfieldii CBS 7118

Class: Lipid metabolism. Proteins placed by automatic annotation (unreviewed entries).

Other members. Genes: L198_04374 (A0A1E3J6N5), L198_01907 (A0A1E3JWI0)
